Organism: Utricularia gibba
Source: PlantRegMap
Method: promoter motif matches that lie in conserved elements or pass the FunTFBS conservation filter

Targets with a functional binding site (FunTFBS) (3):
Scf00016.g2327, Scf00084.g7611, Scf00291.g14792

Targets with a motif in a conserved element (103):
Scf00001.g206, Scf00001.g207, Scf00004.g868, Scf00007.g1219, Scf00007.g1260, Scf00012.g1851, Scf00013.g1952, Scf00015.g2158, Scf00015.g2201, Scf00017.g2510, Scf00022.g2979, Scf00023.g3132, Scf00025.g3285, Scf00027.g3447, Scf00028.g3578, Scf00029.g3643, Scf00029.g3679, Scf00031.g3918, Scf00033.g4089, Scf00034.g4130, Scf00037.g4412, Scf00041.g4714, Scf00041.g4715, Scf00043.g4882, Scf00043.g4883,
Scf00043.g4884, Scf00044.g4993, Scf00053.g5707, Scf00053.g5708, Scf00061.g6252, Scf00063.g6413, Scf00078.g7252, Scf00079.g7281, Scf00082.g7487, Scf00087.g7739, Scf00094.g8129, Scf00096.g8291, Scf00105.g8716, Scf00115.g9202, Scf00117.g9332, Scf00124.g9638, Scf00124.g9661, Scf00133.g10005, Scf00133.g10006, Scf00142.g10360, Scf00142.g10364, Scf00144.g10414, Scf00151.g10680, Scf00157.g10904, Scf00169.g11365,
Scf00185.g11803, Scf00187.g11904, Scf00190.g11977, Scf00195.g12146, Scf00205.g12507, Scf00225.g13114, Scf00229.g13253, Scf00236.g13463, Scf00262.g14071, Scf00266.g14173, Scf00293.g14814, Scf00293.g14833, Scf00293.g14834, Scf00301.g15024, Scf00305.g15127, Scf00309.g15199, Scf00331.g15640, Scf00336.g15733, Scf00336.g15734, Scf00348.g15981, Scf00348.g15982, Scf00374.g16509, Scf00376.g16546, Scf00390.g16814, Scf00397.g16950,
Scf00468.g18173, Scf00469.g18183, Scf00488.g18503, Scf00488.g18504, Scf00488.g18505, Scf00488.g18511, Scf00489.g18531, Scf00511.g18834, Scf00515.g18898, Scf00522.g18995, Scf00530.g19066, Scf00536.g19152, Scf00613.g20090, Scf00629.g20246, Scf00629.g20247, Scf00718.g21106, Scf00775.g21641, Scf00795.g21832, Scf00807.g21930, Scf00877.g22427, Scf00924.g22759, Scf00959.g22967, Scf01002.g23198, Scf01026.g23337, Scf01130.g23855,
Scf01222.g24216, Scf01279.g24390, Scf01294.g24421

Regulon: Scf01635.g25161 targets
